Propanoate metabolism - Streptosporangium roseum
KEGG pathway sro00640
Organism: Streptosporangium roseum (Prokaryotes > Bacteria > Actinomycetota > Streptosporangium)
Derived from the reference map by orthology, which does not show that the pathway is active here.
Class: Metabolism > Carbohydrate metabolism

Propanoyl-CoA metabolism, propanoyl-CoA => succinyl-CoA (module M00741, complete in this genome):
(1) Propanoyl-CoA => (S)-Methylmalonyl-CoA. ATP + Propanoyl-CoA + HCO3- <=> ADP + Orthophosphate + (S)-Methylmalonyl-CoA (R01859, EC 6.4.1.3). Catalysed by acetyl-CoA/propionyl-CoA/long-chain acyl-CoA carboxylase, biotin carboxylase, biotin carboxyl carrier protein: Sros_1299, Sros_3798; acetyl-CoA/propionyl-CoA carboxylase carboxyl transferase subunit: Sros_7058; propionyl-CoA/long-chain acyl-CoA carboxylase carboxyl transferase subunit: Sros_1320; acyl-CoA carboxylase epsilon subunit: Sros_7006.
(2) (S)-Methylmalonyl-CoA <=> (R)-Methylmalonyl-CoA. (R)-Methylmalonyl-CoA <=> (S)-Methylmalonyl-CoA (R02765, EC 5.1.99.1). Catalysed by methylmalonyl-CoA/ethylmalonyl-CoA epimerase: Sros_1696.
(3) (R)-Methylmalonyl-CoA <=> Succinyl-CoA (R00833, EC 5.4.99.2). Catalysed by methylmalonyl-CoA mutase: Sros_3187, Sros_3188.

Further reactions:
Propenoyl-CoA <=> 3-Hydroxypropionyl-CoA. 3-Hydroxypropionyl-CoA <=> Propenoyl-CoA + H2O (R03045, EC 4.2.1.17). Catalysed by enoyl-CoA hydratase: Sros_8123, Sros_8352.
3-Oxopropanoate => Acetyl-CoA. 3-Oxopropanoate + CoA + NAD+ <=> Acetyl-CoA + CO2 + NADH + H+ (R00705, EC 1.2.1.18, 1.2.1.27). Catalysed by malonate-semialdehyde dehydrogenase (acetylating) / methylmalonate-semialdehyde dehydrogenase: Sros_1948.
3-Oxopropanoate => Acetyl-CoA. 3-Oxopropanoate + CoA + NADP+ <=> Acetyl-CoA + CO2 + NADPH + H+ (R00706, EC 1.2.1.18). Catalysed by malonate-semialdehyde dehydrogenase (acetylating) / methylmalonate-semialdehyde dehydrogenase: Sros_1948.
Oxaloacetate + Propanoyl-CoA <=> 2-Methylcitrate. 2-Methylcitrate + CoA <=> Propanoyl-CoA + Oxaloacetate + H2O (R00931, EC 2.3.3.5). Catalysed by 2-methylcitrate synthase: Sros_1252.
(Z)-But-2-ene-1,2,3-tricarboxylate <=> (2S,3R)-3-Hydroxybutane-1,2,3-tricarboxylate. (2S,3R)-3-Hydroxybutane-1,2,3-tricarboxylate <=> (Z)-But-2-ene-1,2,3-tricarboxylate + H2O (R04425, EC 4.2.1.99). Catalysed by aconitate hydratase A / 2-methylisocitrate dehydratase: Sros_6743.
(2S,3R)-3-Hydroxybutane-1,2,3-tricarboxylate <=> Succinate. (2S,3R)-3-Hydroxybutane-1,2,3-tricarboxylate <=> Pyruvate + Succinate (R00409, EC 4.1.3.30). Catalysed by isocitrate/methylisocitrate lyase: Sros_3449.
Propanoyl-CoA <=> Propionyladenylate. Propionyladenylate + CoA <=> AMP + Propanoyl-CoA (R00926, EC 6.2.1.1, 6.2.1.17). Catalysed by acetyl-CoA synthetase: Sros_0477; propionyl-CoA synthetase: Sros_1890.
Propionyladenylate <=> Propanoate. ATP + Propanoate <=> Diphosphate + Propionyladenylate (R01354, EC 6.2.1.1, 6.2.1.17). Catalysed by acetyl-CoA synthetase: Sros_0477; propionyl-CoA synthetase: Sros_1890.
Propanoyl phosphate <=> Propanoyl-CoA. Propanoyl-CoA + Orthophosphate <=> Propanoyl phosphate + CoA (R00921, EC 2.3.1.8). Catalysed by phosphate acetyltransferase: Sros_7971.
Thiamin diphosphate + 2-Oxobutanoate => 2-(alpha-Hydroxypropyl)thiamine diphosphate. 2-Oxobutanoate + Thiamin diphosphate <=> 2-(alpha-Hydroxypropyl)thiamine diphosphate + CO2 (R10996, EC 1.2.4.4). Catalysed by 2-oxoisovalerate dehydrogenase E1 component subunit alpha: Sros_8974; 2-oxoisovalerate dehydrogenase E1 component subunit beta: Sros_8973; 2-oxoisovalerate dehydrogenase E1 component: Sros_6420.
2-(alpha-Hydroxypropyl)thiamine diphosphate + Enzyme N6-(lipoyl)lysine <=> Enzyme N6-(S-propyldihydrolipoyl)lysine + Thiamin diphosphate (R10997, EC 1.2.4.4). Catalysed by 2-oxoisovalerate dehydrogenase E1 component subunit alpha: Sros_8974; 2-oxoisovalerate dehydrogenase E1 component subunit beta: Sros_8973; 2-oxoisovalerate dehydrogenase E1 component: Sros_6420.
Enzyme N6-(S-propyldihydrolipoyl)lysine => Enzyme N6-(dihydrolipoyl)lysine + Propanoyl-CoA. Propanoyl-CoA + Enzyme N6-(dihydrolipoyl)lysine <=> CoA + Enzyme N6-(S-propyldihydrolipoyl)lysine (R10998, EC 2.3.1.168). Catalysed by 2-oxoisovalerate dehydrogenase E2 component (dihydrolipoyl transacylase): Sros_8972.
Enzyme N6-(dihydrolipoyl)lysine => Enzyme N6-(lipoyl)lysine. Enzyme N6-(dihydrolipoyl)lysine + NAD+ <=> Enzyme N6-(lipoyl)lysine + NADH + H+ (R07618, EC 1.8.1.4). Catalysed by dihydrolipoyl dehydrogenase: Sros_0616, Sros_2645.
Propanoate <=> Propanoyl phosphate. ATP + Propanoate <=> ADP + Propanoyl phosphate (R01353, EC 2.7.2.1). Catalysed by acetate kinase: Sros_7535, Sros_7970.
beta-Alanine <=> 3-Oxopropanoate. beta-Alanine + 2-Oxoglutarate <=> 3-Oxopropanoate + L-Glutamate (R00908, EC 2.6.1.19). Catalysed by 4-aminobutyrate aminotransferase: Sros_1947; 4-aminobutyrate aminotransferase / (S)-3-amino-2-methylpropionate transaminase / 5-aminovalerate transaminase: Sros_1956.
Acetyl-CoA => Malonyl-CoA. ATP + Acetyl-CoA + HCO3- <=> ADP + Orthophosphate + Malonyl-CoA (R00742, EC 6.4.1.2). Catalysed by acetyl-CoA carboxylase, biotin carboxylase subunit: Sros_4193, Sros_8318; acetyl-CoA carboxylase biotin carboxyl carrier protein: Sros_4192, Sros_8317; acetyl-CoA/propionyl-CoA/long-chain acyl-CoA carboxylase, biotin carboxylase, biotin carboxyl carrier protein: Sros_1299, Sros_3798; acetyl-CoA/propionyl-CoA carboxylase carboxyl transferase subunit: Sros_7058.
(S)-Methylmalonate semialdehyde => Propanoyl-CoA. (S)-Methylmalonate semialdehyde + CoA + NAD+ <=> Propanoyl-CoA + CO2 + NADH + H+ (R00935, EC 1.2.1.27). Catalysed by malonate-semialdehyde dehydrogenase (acetylating) / methylmalonate-semialdehyde dehydrogenase: Sros_1948.
Succinate <=> Succinyl-CoA. ATP + Succinate + CoA <=> ADP + Orthophosphate + Succinyl-CoA (R00405, EC 6.2.1.5). Catalysed by succinyl-CoA synthetase alpha subunit: Sros_1244; succinyl-CoA synthetase beta subunit: Sros_1243.

Compounds on the reference map, across all species:
Acetyl-CoA; Oxaloacetate; Succinate; Thiamin diphosphate; Malonyl-CoA; Succinyl-CoA; beta-Alanine; Propanoyl-CoA; 2-Oxobutanoate; Glycerone phosphate; Propanoate; (S)-Lactate; 3-Oxopropanoate; (S)-Lactaldehyde; Propanal; Acrylic acid; Methylglyoxal; Propane-1,2-diol; (S)-Methylmalonyl-CoA; Propynoate; Lactoyl-CoA; Propenoyl-CoA; 3-Hydroxypropanoate; (R)-Methylmalonyl-CoA; Methylmalonate; 2-Methylcitrate; beta-Alanyl-CoA; Propanoyl phosphate; (Z)-But-2-ene-1,2,3-tricarboxylate; (2S,3R)-3-Hydroxybutane-1,2,3-tricarboxylate; Hydroxyacetone; 3-Hydroxypropionyl-CoA; Propane-1-ol; Propionyladenylate; 2-Hydroxybutanoic acid; 3-Oxopropionyl-CoA; (S)-Methylmalonate semialdehyde; Enzyme N6-(lipoyl)lysine; Enzyme N6-(dihydrolipoyl)lysine; 2-(alpha-Hydroxypropyl)thiamine diphosphate; Enzyme N6-(S-propyldihydrolipoyl)lysine; 2-Methyl-trans-aconitate

Modules complete in this genome:
Propanoyl-CoA metabolism, propanoyl-CoA => succinyl-CoA (M00741)

Related pathways:
Glycolysis / Gluconeogenesis; Citrate cycle (TCA cycle); Glycine, serine and threonine metabolism; Cysteine and methionine metabolism; Valine, leucine and isoleucine degradation; beta-Alanine metabolism; Pyruvate metabolism; C5-Branched dibasic acid metabolism; Pantothenate and CoA biosynthesis
